UMP biosynthesis via de novo pathway in Maritalea myrionectae

Class: Pyrimidine metabolism. Proteins placed by automatic annotation (unreviewed entries).

Sub-pathway: (S)-dihydroorotate from bicarbonate
Step 1 of 3: carbamoyl-phosphate synthase (glutamine-hydrolyzing) (EC 6.3.5.5); glutaminase (EC 3.5.1.2). Genes: carA (MXMO3_01338, A0A2R4MDB2)
  hydrogencarbonate + L-glutamine + 2 ATP + H2O = carbamoyl phosphate + L-glutamate + 2 ADP + phosphate + 2 H(+) [RHEA:18633]
  L-glutamine + H2O = L-glutamate + NH4(+) [RHEA:15889]
Step 1 of 3: carbamoyl-phosphate synthase (glutamine-hydrolyzing) (EC 6.3.5.5); carbamoyl-phosphate synthase (ammonia) (EC 6.3.4.16). Genes: carB (MXMO3_01322, A0A2R4MD04)
  hydrogencarbonate + L-glutamine + 2 ATP + H2O = carbamoyl phosphate + L-glutamate + 2 ADP + phosphate + 2 H(+) [RHEA:18633]
  hydrogencarbonate + NH4(+) + 2 ATP = carbamoyl phosphate + 2 ADP + phosphate + 2 H(+) [RHEA:18029]
Step 2 of 3: aspartate carbamoyltransferase (EC 2.1.3.2). Genes: pyrB (MXMO3_01933, A0A2R4MEJ0)
  carbamoyl phosphate + L-aspartate = N-carbamoyl-L-aspartate + phosphate + H(+) [RHEA:20013]

Sub-pathway: orotate from (S)-dihydroorotate (quinone route)
Step 1 of 1: dihydroorotate dehydrogenase (quinone) (EC 1.3.5.2). Genes: MXMO3_02931 (A0A2R4MHS0)
  (S)-dihydroorotate + a quinone = orotate + a quinol [RHEA:30187]

Sub-pathway: UMP from orotate
Step 1 of 2: orotate phosphoribosyltransferase (EC 2.4.2.10). Genes: pyrE (MXMO3_02303, A0A2R4MG01)
  orotidine 5'-phosphate + diphosphate = orotate + 5-phospho-alpha-D-ribose 1-diphosphate [RHEA:10380]
Step 2 of 2: orotidine-5'-phosphate decarboxylase (EC 4.1.1.23). Genes: pyrF (MXMO3_00261, A0A2R4MAB4)
  orotidine 5'-phosphate + H(+) = UMP + CO2 [RHEA:11596]
